Pathway: Glycolysis / Gluconeogenesis - Flavihumibacter fluvii
KEGG pathway flc00010
Organism: Flavihumibacter fluvii (Prokaryotes > Bacteria > Bacteroidota > Flavihumibacter)
Derived from the reference map by orthology, which does not show that the pathway is active here.
Class: Metabolism > Carbohydrate metabolism

## Glycolysis (Embden-Meyerhof pathway), glucose => pyruvate (module M00001, complete in this genome)
1. alpha-D-Glucose => alpha-D-Glucose 6-phosphate. ATP + alpha-D-Glucose <=> ADP + alpha-D-Glucose 6-phosphate (R01786, EC 2.7.1.2). Catalysed by glucokinase: KJS93_21505, KJS93_02985, KJS93_06310.
2. alpha-D-Glucose 6-phosphate <=> D-Fructose 6-phosphate (R13199, EC 5.3.1.9). Catalysed by glucose-6-phosphate isomerase: pgi (KJS93_05945).
3. D-Fructose 6-phosphate => D-Fructose 1,6-bisphosphate. ATP + D-Fructose 6-phosphate <=> ADP + D-Fructose 1,6-bisphosphate (R00756, EC 2.7.1.11). Catalysed by 6-phosphofructokinase 1: pfkA (KJS93_05470); 6-phosphofructokinase 2: KJS93_05715.
4. D-Fructose 1,6-bisphosphate <=> Glycerone phosphate + D-Glyceraldehyde 3-phosphate (R01068, EC 4.1.2.13). Catalysed by fructose-bisphosphate aldolase, class II: KJS93_20245, fbaA (KJS93_01525); fructose-bisphosphate aldolase, class I: KJS93_01520.
5. Glycerone phosphate <=> D-Glyceraldehyde 3-phosphate. D-Glyceraldehyde 3-phosphate <=> Glycerone phosphate (R01015, EC 5.3.1.1). Catalysed by triosephosphate isomerase (TIM): tpiA (KJS93_06125).
6. D-Glyceraldehyde 3-phosphate <=> 3-Phospho-D-glyceroyl phosphate. D-Glyceraldehyde 3-phosphate + Orthophosphate + NAD+ <=> 3-Phospho-D-glyceroyl phosphate + NADH + H+ (R01061, EC 1.2.1.12). Catalysed by glyceraldehyde 3-phosphate dehydrogenase (phosphorylating): gap (KJS93_00800).
7. 3-Phospho-D-glyceroyl phosphate <=> 3-Phospho-D-glycerate. ATP + 3-Phospho-D-glycerate <=> ADP + 3-Phospho-D-glyceroyl phosphate (R01512, EC 2.7.2.3). Catalysed by phosphoglycerate kinase: KJS93_00805.
8. 3-Phospho-D-glycerate <=> 2-Phospho-D-glycerate. 2-Phospho-D-glycerate <=> 3-Phospho-D-glycerate (R01518, EC 5.4.2.12). Catalysed by 2,3-bisphosphoglycerate-independent phosphoglycerate mutase: gpmI (KJS93_20485).
9. 2-Phospho-D-glycerate <=> Phosphoenolpyruvate. 2-Phospho-D-glycerate <=> Phosphoenolpyruvate + H2O (R00658, EC 4.2.1.11). Catalysed by enolase 1/2/3: eno (KJS93_19640).
10. Phosphoenolpyruvate => Pyruvate. ATP + Pyruvate <=> ADP + Phosphoenolpyruvate (R00200, EC 2.7.1.40). Catalysed by pyruvate kinase: pyk (KJS93_05465).

## Gluconeogenesis, oxaloacetate => fructose-6P (module M00003, complete in this genome)
1. Oxaloacetate => Phosphoenolpyruvate. ATP + Oxaloacetate <=> ADP + Phosphoenolpyruvate + CO2 (R00341, EC 4.1.1.49). Catalysed by phosphoenolpyruvate carboxykinase (ATP): pckA (KJS93_11160).
2. Phosphoenolpyruvate <=> 2-Phospho-D-glycerate. Reaction R00658 (eno), as in step 9 of module M00001.
3. 2-Phospho-D-glycerate <=> 3-Phospho-D-glycerate. Reaction R01518 (gpmI), as in step 8 of module M00001.
4. 3-Phospho-D-glycerate <=> 3-Phospho-D-glyceroyl phosphate. Reaction R01512 (KJS93_00805), as in step 7 of module M00001.
5. 3-Phospho-D-glyceroyl phosphate <=> D-Glyceraldehyde 3-phosphate. Reaction R01061 (gap), as in step 6 of module M00001.
6. D-Glyceraldehyde 3-phosphate <=> Glycerone phosphate. Reaction R01015 (tpiA), as in step 5 of module M00001.
7. Glycerone phosphate + D-Glyceraldehyde 3-phosphate <=> D-Fructose 1,6-bisphosphate. Reaction R01068 (KJS93_20245, fbaA, KJS93_01520), as in step 4 of module M00001.
8. D-Fructose 1,6-bisphosphate => D-Fructose 6-phosphate. D-Fructose 1,6-bisphosphate + H2O <=> D-Fructose 6-phosphate + Orthophosphate (R00762, EC 3.1.3.11). Catalysed by fructose-1,6-bisphosphatase I: fbp (KJS93_08400).

## Pyruvate oxidation, pyruvate => acetyl-CoA (module M00307, complete in this genome)
1. Pyruvate + Thiamin diphosphate => 2-(alpha-Hydroxyethyl)thiamine diphosphate. Pyruvate + Thiamin diphosphate <=> 2-(alpha-Hydroxyethyl)thiamine diphosphate + CO2 (R00014, EC 1.2.4.1). Catalysed by pyruvate dehydrogenase E1 component subunit alpha: pdhA (KJS93_09915), pdhA (KJS93_06545); pyruvate dehydrogenase E1 component subunit beta: KJS93_09905, KJS93_06020.
2. 2-(alpha-Hydroxyethyl)thiamine diphosphate + Enzyme N6-(lipoyl)lysine <=> [Dihydrolipoyllysine-residue acetyltransferase] S-acetyldihydrolipoyllysine + Thiamin diphosphate (R03270, EC 1.2.4.1). Catalysed by pyruvate dehydrogenase E1 component subunit alpha: pdhA; pyruvate dehydrogenase E1 component subunit beta: KJS93_09905, KJS93_06020.
3. [Dihydrolipoyllysine-residue acetyltransferase] S-acetyldihydrolipoyllysine <=> Acetyl-CoA + Enzyme N6-(dihydrolipoyl)lysine. Acetyl-CoA + Enzyme N6-(dihydrolipoyl)lysine <=> CoA + [Dihydrolipoyllysine-residue acetyltransferase] S-acetyldihydrolipoyllysine (R02569, EC 2.3.1.12). Catalysed by pyruvate dehydrogenase E2 component (dihydrolipoyllysine-residue acetyltransferase): KJS93_09900, KJS93_21200.
Alternative to steps 1-3: Pyruvate => Acetyl-CoA. Pyruvate + CoA + NAD+ <=> Acetyl-CoA + CO2 + NADH + H+ (R00209, EC 1.2.1.104). Catalysed by pyruvate dehydrogenase E1 component subunit alpha: pdhA; pyruvate dehydrogenase E1 component subunit beta: KJS93_09905, KJS93_06020; dihydrolipoyl dehydrogenase: lpdA (KJS93_09110); pyruvate dehydrogenase E2 component (dihydrolipoyllysine-residue acetyltransferase): KJS93_09900, KJS93_21200. Alternatively: 2 Reduced ferredoxin + Acetyl-CoA + CO2 + 2 H+ <=> 2 Oxidized ferredoxin + Pyruvate + CoA (R01196, EC 1.2.7.11). Catalysed by 2-oxoglutarate/2-oxoacid ferredoxin oxidoreductase subunit alpha: KJS93_19680; 2-oxoglutarate/2-oxoacid ferredoxin oxidoreductase subunit beta: KJS93_15770.
4. Enzyme N6-(dihydrolipoyl)lysine <=> Enzyme N6-(lipoyl)lysine. Enzyme N6-(dihydrolipoyl)lysine + NAD+ <=> Enzyme N6-(lipoyl)lysine + NADH + H+ (R07618, EC 1.8.1.4). Catalysed by dihydrolipoyl dehydrogenase: lpdA.

## Further reactions
alpha-D-Glucose <=> beta-D-Glucose (R01602, EC 5.1.3.3). Catalysed by aldose 1-epimerase: KJS93_17600, KJS93_19835.
beta-D-Glucose => beta-D-Glucose 6-phosphate. ATP + beta-D-Glucose <=> ADP + beta-D-Glucose 6-phosphate (R01600, EC 2.7.1.2). Catalysed by glucokinase: KJS93_21505, KJS93_02985, KJS93_06310.
alpha-D-Glucose 6-phosphate <=> beta-D-Glucose 6-phosphate (R02739, EC 5.3.1.9). Catalysed by glucose-6-phosphate isomerase: pgi.
alpha-D-Glucose 6-phosphate <=> beta-D-Fructose 6-phosphate (R02740, EC 5.3.1.9). Catalysed by glucose-6-phosphate isomerase: pgi.
Pyruvate <=> Phosphoenolpyruvate. ATP + Pyruvate + H2O <=> AMP + Phosphoenolpyruvate + Orthophosphate (R00199, EC 2.7.9.2). Catalysed by pyruvate, water dikinase: ppsA (KJS93_05720).
Acetate => Acetyl-CoA. ATP + Acetate + CoA <=> AMP + Diphosphate + Acetyl-CoA (R00235, EC 6.2.1.1). Catalysed by acetyl-CoA synthetase: acsA (KJS93_09920), acs (KJS93_19730).
Acetaldehyde <=> Acetate. Acetaldehyde + NAD+ + H2O <=> Acetate + NADH + H+ (R00710, EC 1.2.1.3). Catalysed by aldehyde dehydrogenase (NAD+): KJS93_19515.
Acetaldehyde <=> Acetate. Acetaldehyde + NADP+ + H2O <=> Acetate + NADPH + H+ (R00711, EC 1.2.1.-). Catalysed by aldehyde dehydrogenase: KJS93_19935.
Ethanol <=> Acetaldehyde. Ethanol + NADP+ <=> Acetaldehyde + NADPH + H+ (R00746, EC 1.1.1.2). Catalysed by alcohol dehydrogenase (NADP+): KJS93_11790, KJS93_02615, KJS93_05325.
Ethanol <=> Acetaldehyde. Ethanol + NAD+ <=> Acetaldehyde + NADH + H+ (R00754, EC 1.1.1.1). Catalysed by alcohol dehydrogenase: KJS93_14680.
D-Glucose 1-phosphate => alpha-D-Glucose. D-Glucose 1-phosphate + H2O <=> alpha-D-Glucose + Orthophosphate (R00947, EC 3.1.3.10). Catalysed by glucose-1-phosphatase: KJS93_19175.
D-Glucose 1-phosphate <=> alpha-D-Glucose 6-phosphate (R00959, EC 5.4.2.2). Catalysed by phosphoglucomutase: KJS93_06240.
Ethanol <=> Acetaldehyde. Ethanol + 2 Ferricytochrome c <=> 2 Ferrocytochrome c + Acetaldehyde + 2 H+ (R05198, EC 1.1.2.8). Catalysed by alcohol dehydrogenase (cytochrome c): KJS93_12415.

## Modules complete in this genome
Glycolysis, core module involving three-carbon compounds (M00002)
Gluconeogenesis, oxaloacetate => fructose-6P (M00003)
Glycolysis (Embden-Meyerhof pathway), glucose => pyruvate (M00001)
Pyruvate oxidation, pyruvate => acetyl-CoA (M00307)
